Organism: Lactuca sativa
Source: MapMan bin assignment (PLAZA 5.0)

Genes assigned to this bin (1):
- Lsat_1_v5_gn_5_137281

MapMan bin: RNA biosynthesis > RNA polymerase II-dependent transcription > transcription co-activation > MEDIATOR complex > head module > component MED8
Identifier: 15.3.4.4.1.2
Parent bin: RNA biosynthesis > RNA polymerase II-dependent transcription > transcription co-activation > MEDIATOR complex > head module
